Selenocompound metabolism - Edwardsiella ictaluri
KEGG pathway eic00450
Organism: Edwardsiella ictaluri (Prokaryotes > Bacteria > Enterobacteria > Edwardsiella)
Derived from the reference map by orthology, which does not show that the pathway is active here.
Class: Metabolism > Metabolism of other amino acids

[Reactions]
- Hydrogen selenide => Selenophosphoric acid. ATP + Hydrogen selenide + H2O <=> AMP + Selenophosphoric acid + Orthophosphate (R03595, EC 2.7.9.3). Catalysed by selenide, water dikinase: NT01EI_1648.
- L-Seryl-tRNA(Sec) + Selenophosphoric acid => L-Selenocysteinyl-tRNA(Sec). L-Seryl-tRNA(Sec) + Selenophosphoric acid <=> L-Selenocysteinyl-tRNA(Sec) + Orthophosphate (R08219, EC 2.9.1.1). Catalysed by L-seryl-tRNA(Ser) seleniumtransferase: NT01EI_3472.
- L-Selenocysteine => L-Selenocystathionine. O-Phosphorylhomoserine + L-Selenocysteine <=> L-Selenocystathionine + Orthophosphate (R04944, EC 2.5.1.48). Catalysed by cystathionine gamma-synthase: NT01EI_3805.
- L-Selenocystathionine => Selenohomocysteine. L-Selenocystathionine + H2O <=> Selenohomocysteine + Ammonia + Pyruvate (R04941, EC 4.4.1.13). Catalysed by cysteine-S-conjugate beta-lyase: NT01EI_2145; cysteine-S-conjugate beta-lyase: NT01EI_1053, NT01EI_1586.
- Selenohomocysteine => L-Selenomethionine. Selenohomocysteine + 5-Methyltetrahydropteroyltri-L-glutamate <=> L-Selenomethionine + Tetrahydropteroyltri-L-glutamate (R09365, EC 2.1.1.13, 2.1.1.14). Catalysed by 5-methyltetrahydrofolate--homocysteine methyltransferase: NT01EI_0206; 5-methyltetrahydropteroyltriglutamate--homocysteine methyltransferase: NT01EI_0132.
- L-Selenomethionine => Selenomethionyl-tRNA(Met). ATP + L-Selenomethionine + tRNA(Met) <=> AMP + Diphosphate + Selenomethionyl-tRNA(Met) (R04773, EC 6.1.1.10). Catalysed by methionyl-tRNA synthetase: NT01EI_1295.
- L-Selenocysteine => L-Selenocystathionine. O-Succinyl-L-homoserine + L-Selenocysteine <=> L-Selenocystathionine + Succinate (R04946, EC 2.5.1.48). Catalysed by cystathionine gamma-synthase: NT01EI_3805.
- Selenate => Selenite. Selenite + H2O + Ferricytochrome c <=> Selenate + Ferrocytochrome c (R07229, EC 1.97.1.9). Catalysed by putative selenate reductase: NT01EI_3524; putative selenate reductase molybdopterin-binding subunit: NT01EI_3521; putative selenate reductase FAD-binding subunit: NT01EI_3522.
- Selenite => Hydrogen selenide. Hydrogen selenide + 3 NADP+ + 3 H2O <=> Selenite + 3 NADPH + 5 H+ (R03596, EC 1.8.1.9). Catalysed by thioredoxin reductase (NADPH): NT01EI_2486.
- Methylselenic acid => Methaneselenol. 2 NADPH + 2 H+ + Methylselenic acid <=> 2 NADP+ + 2 H2O + Methaneselenol (R09372, EC 1.8.1.9). Catalysed by thioredoxin reductase (NADPH): NT01EI_2486.
